7,8-dihydroneopterin triphosphate biosynthesis in Rhodoblastus sphagnicola

Class: Cofactor biosynthesis. Proteins placed by automatic annotation (unreviewed entries).

Sub-pathway: 7,8-dihydroneopterin triphosphate from GTP
Step 1 of 1: GTP cyclohydrolase I (EC 3.5.4.16). Genes: folE (CCR94_20410, A0A2S6MXX0)
  GTP + H2O = 7,8-dihydroneopterin 3'-triphosphate + formate + H(+) [RHEA:17473]
